Pathway: Steroid biosynthesis - Oceanobacillus jeddahense
KEGG pathway ojd00100
Organism: Oceanobacillus jeddahense (Prokaryotes > Bacteria > Bacilli > Oceanobacillus)
Genes are placed on KEGG's reference pathway by orthology. The organism may not use every step.
Only part of this genome's gene assignments is listed here.
Class: Metabolism > Lipid metabolism

## Reactions
trans,trans-Farnesyl diphosphate => Presqualene diphosphate. 2 trans,trans-Farnesyl diphosphate <=> Diphosphate + Presqualene diphosphate (R00702, EC 2.5.1.21). Catalysed by farnesyl-diphosphate farnesyltransferase: NP439_04715.
Presqualene diphosphate => Squalene. Presqualene diphosphate + NADPH + H+ <=> Diphosphate + Squalene + NADP+ (R02872, EC 2.5.1.21). Catalysed by farnesyl-diphosphate farnesyltransferase: NP439_04715.
